AGORA2 Alistipes senegalensis JC50: Pentose and glucuronate interconversions
Organism: Alistipes senegalensis JC50
10 reactions and 12 genes.

- D-ribulose 5-phosphate(2-) <=> D-Arabinose 5-phosphate in the cytosol. arabinose-5-phosphate isomerase (EC 5.3.1.13), encoded by HGAL_RS02195.
- L-arabinitol + NADP+ <=> L-arabinose + H+ + NADPH in the cytosol. L-arabinitol:NADP oxidoreductase (EC 1.1.1.21), encoded by HGAL_RS06970.
- D-glucuronate <=> D-Fructuronate in the cytosol. glucuronate isomerase (D-glucuronate) (EC 5.3.1.12), encoded by HGAL_RS07090.
- D-Mannonate + NAD+ <=> D-Fructuronate + H+ + NADH in the cytosol. Mannonate oxidoreductase (EC 1.1.1.57), encoded by HGAL_RS03070 or HGAL_RS03450.
- D-Galacturonate <=> D-Tagaturonate in the cytosol. glucuronate isomerase (D-galacturonate) (EC 5.3.1.12), encoded by HGAL_RS07090.
- D-Altronate + NAD+ <=> H+ + NADH + D-Tagaturonate in the cytosol. tagaturonate reductase (EC 1.1.1.58), encoded by HGAL_RS07070.
- D-Mannonate => 2-Dehydro-3-deoxy-D-gluconate + H2O in the cytosol. D-mannonate hydrolyase (EC 4.2.1.8), encoded by HGAL_RS03120 or HGAL_RS03445.
- 2-Dehydro-3-deoxy-D-gluconate + ATP => 2-Dehydro-3-deoxy-D-gluconate 6-phosphate + ADP + H+ in the cytosol. 2-dehydro-3-deoxygluconokinase (EC 2.7.1.178, 2.7.1.45), encoded by HGAL_RS07100 or HGAL_RS07085.
- ATP + L-xylulose <=> ADP + H+ + L-Xylulose 1-phosphate in the cytosol. Rhamnulokinase (EC 2.7.1.5), encoded by HGAL_RS02850.
- aldehydo-D-xylose <=> D-xylulose in the cytosol. xylose isomerase (EC 5.3.1.5), encoded by HGAL_RS08815.

Genes: HGAL_RS02195, HGAL_RS06970, HGAL_RS07100, HGAL_RS07085, HGAL_RS07090, HGAL_RS03070, HGAL_RS03450, HGAL_RS03120, HGAL_RS03445, HGAL_RS02850, HGAL_RS07070, HGAL_RS08815